Organism: Glutamicibacter mishrai. Proteins placed by automatic annotation (unreviewed entries).

Sub-pathway: ppGpp from GTP
Step 1 of 2: GTP diphosphokinase (EC 2.7.6.5). Genes: D3791_00095 (A0A6H0SGU9)
  GTP + ATP = guanosine 3'-diphosphate 5'-triphosphate + AMP [RHEA:22088]

Pathway: ppGpp biosynthesis (purine metabolism) in Glutamicibacter mishrai.
